A KEGG organism pathway
Organism: Vibrio gigantis (Prokaryotes > Bacteria > other Gammaproteobacteria > Vibrio)
Projected from a reference pathway through KEGG orthologs, so not all of it need apply to this organism.
Only part of this genome's gene assignments is listed here.

[Interactions and regulation (reference wiring, genes placed by orthology)]
- MID13_00255 [acrR] represses expression of vexH/MID13_20660 [acrB].
- bla inhibits beta-Lactam antibiotics.
- beta-Lactam antibiotics inhibits MID13_14270 [mrcA], mrdA, MID13_02305 [ftsI] and vexH/MID13_20660 [acrB].
- beta-Lactam antibiotics indirectly activates oppB group (oppB, oppC, MID13_16995 [oppA], MID13_10635 [oppD]).
- oppB group indirectly activates nagZ.

[Genes]
- nagZ (MID13_02720): beta-N-acetylhexosaminidase [K01207; EC 3.2.1.52]
- MID13_02305: peptidoglycan glycosyltransferase FtsI [K03587; EC 3.4.16.4]
- MID13_14270: PBP1A family penicillin-binding protein [K05366; EC 2.4.99.28, 3.4.16.4]
- mrdA (MID13_03500): penicillin-binding protein 2 [K05515; EC 3.4.16.4]
- mrdA (MID13_19390): penicillin-binding protein 2 [K05515; EC 3.4.16.4]
- MID13_16995: peptide ABC transporter substrate-binding protein [K15580]
- oppB (MID13_10645): oligopeptide transport system permease protein [K15581]
- oppC (MID13_10640): oligopeptide transport system permease protein [K15582]
- MID13_10635: ABC transporter ATP-binding protein [K15583]
- bla (MID13_18310): class A beta-lactamase [K17836; EC 3.5.2.6]
- MID13_00255: TetR/AcrR family transcriptional regulator [K18136]
- vexH (MID13_04550): vibriobactin export RND transporter permease subunit VexH [K18138]
- MID13_20660: efflux RND transporter permease subunit [K18138]

This pathway is beta-Lactam resistance - Vibrio gigantis.
KEGG pathway vgi01501
Class: Human Diseases > Drug resistance: antimicrobial
